IGHV3-53: predicted functional interactions
Reactome functional interaction network. Organism: Homo sapiens.

IGHV3-53 has a predicted functional interaction (classifier score) with FCRL5 (0.98), IGHJ1 (0.91), IGHV1-18 (1.00), IGHV1-24 (1.00), IGHV1-3 (0.98), IGHV1-45 (0.98), IGHV1-58 (1.00), IGHV1-69D (0.98), IGHV2-26 (1.00), IGHV3-15 (1.00), IGHV3-20 (0.99), IGHV3-21 (1.00), IGHV3-43 (0.99), IGHV3-49 (1.00), IGHV3-64 (0.93), IGHV3-66 (1.00), IGHV3-72 (1.00), IGHV3-73 (1.00), IGHV3-74 (0.99), IGHV4-28 (1.00), IGHV4-31 (1.00), IGHV4-4 (0.99), IGHV4-61 (1.00), IGHV5-51 (1.00), IGHV6-1 (1.00), IGKV1-13 (0.96), IGKV1-27 (1.00), IGKV1-6 (0.99), IGKV1-8 (1.00), IGKV1-9 (1.00), IGKV1D-13 (0.93), IGKV1D-17 (0.93), IGKV1D-33 (0.98), IGKV1D-39 (0.98), IGKV1D-43 (0.94), IGKV1D-8 (1.00), IGKV2-24 (1.00), IGKV2-28 (0.98), IGKV2D-29 (0.99), IGKV3D-11 (1.00), IGKV3D-15 (1.00), IGKV3D-7 (0.91), IGKV6-21 (0.98), IGKV6D-21 (0.90), IGLJ1 (0.89), IGLL5 (0.95), IGLV3-10 (1.00), IGLV3-9 (1.00), IGLV9-49 (0.97), LAX1 (0.89), TNFRSF17 (0.90).